A KEGG organism pathway
Organism: Paenibacillus albicereus (Prokaryotes > Bacteria > Bacilli > Paenibacillus)
The steps and any description are KEGG's general ones. This genome's genes are matched to them by orthology.

[Reaction sequence 1]
1. Nitrate <=> Nitrite. Nitrite + Acceptor + H2O <=> Nitrate + Reduced acceptor (R00798, EC 1.7.99.-). Catalysed by assimilatory nitrate reductase catalytic subunit: HGI30_20420.
2. Nitrite => Ammonia. Ammonia + 2 H2O + 6 Oxidized ferredoxin <=> Nitrite + 6 Reduced ferredoxin + 6 H+ (R00790, EC 1.7.7.1). Catalysed by ferredoxin-nitrite reductase: HGI30_02720. Alternatively: Ammonia + 3 NAD+ + 2 H2O <=> Nitrite + 3 NADH + 3 H+ (R00787, EC 1.7.1.4). Catalysed by nitrite reductase [NAD(P)H] small subunit: nirD (HGI30_20460); nitrite reductase [NAD(P)H] large subunit: HGI30_20455, HGI30_20425. Alternatively: Ammonia + 3 NADP+ + 2 H2O <=> Nitrite + 3 NADPH + 3 H+ (R00789, EC 1.7.1.4). Catalysed by nitrite reductase [NAD(P)H] small subunit: nirD; nitrite reductase [NAD(P)H] large subunit: HGI30_20455, HGI30_20425.

[Further reactions]
- Ammonia => L-Glutamine. ATP + L-Glutamate + Ammonia <=> ADP + Orthophosphate + L-Glutamine (R00253, EC 6.3.1.2). Catalysed by glutamine synthetase: glnA (HGI30_10895), glnA (HGI30_17530).
- L-Glutamate <=> Ammonia. L-Glutamate + NADP+ + H2O <=> 2-Oxoglutarate + Ammonia + NADPH + H+ (R00248, EC 1.4.1.13). Catalysed by glutamate synthase (NADPH) large chain: gltB (HGI30_05780); glutamate synthase (NADPH) small chain: HGI30_11115.
- L-Glutamine => L-Glutamate. 2 L-Glutamate + NADP+ <=> L-Glutamine + 2-Oxoglutarate + NADPH + H+ (R00114, EC 1.4.1.13). Catalysed by glutamate synthase (NADPH) large chain: gltB; glutamate synthase (NADPH) small chain: HGI30_11115.
- CO2 => HCO3-. HCO3- + H+ <=> CO2 + H2O (R10092, EC 4.2.1.1). Catalysed by carbonic anhydrase: HGI30_10750.

[Other genes on the map]
- HGI30_20435: NarK/NasA family nitrate transporter [K02575]

This pathway is Nitrogen metabolism - Paenibacillus albicereus.
KEGG pathway palr00910
Class: Metabolism > Energy metabolism

[Modules complete in this genome]
- Assimilatory nitrate reduction, nitrate => ammonia (M00531)
